L-valine biosynthesis in Azospirillum oryzae

Class: Amino-acid biosynthesis. Proteins placed by automatic annotation (unreviewed entries).

Sub-pathway: L-valine from pyruvate
Step 1 of 4: acetolactate synthase (EC 2.2.1.6). Genes: ilvN (HUE56_13745, A0A6N1AID0), HUE56_13740 (A0A6N1AQV4)
  2 pyruvate + H(+) = (2S)-2-acetolactate + CO2 [RHEA:25249]
Step 2 of 4: ketol-acid reductoisomerase (NADP(+)) (EC 1.1.1.86); ketol-acid reductoisomerase [NAD(P)(+)] (EC 1.1.1.383). Genes: ilvC (HUE56_13760, A0A1X7H7L7)
  (2R)-2,3-dihydroxy-3-methylbutanoate + NADP(+) = (2S)-2-acetolactate + NADPH + H(+) [RHEA:22068]
  (2R,3R)-2,3-dihydroxy-3-methylpentanoate + NADP(+) = (S)-2-ethyl-2-hydroxy-3-oxobutanoate + NADPH + H(+) [RHEA:13493]
Step 3 of 4: dihydroxy-acid dehydratase (EC 4.2.1.9). Genes: ilvD (HUE56_05815, A0A6N1ALN9)
  (2R,3R)-2,3-dihydroxy-3-methylpentanoate = (S)-3-methyl-2-oxopentanoate + H2O [RHEA:27694]
  (2R)-2,3-dihydroxy-3-methylbutanoate = 3-methyl-2-oxobutanoate + H2O [RHEA:24809]
